Mapk11
Organism: Rattus norvegicus (translated from human by orthology)
Modification: phosphorylation
Evidence: text mining, prediction, high-throughput screens or automatic expansion of pathway diagrams; not curated as such by hand; the effect may be indirect

Proteins and sites reported downstream:
1. Gdi1: Ser121 [NCI-PID; PMID 11239470]
2. Hbp1: Ser135 [PhosphoNetworks]
3. Mapkapk2: Thr208 [Reactome]; Thr320 [Reactome]
4. Ncf1: Ser346 [Reactome]
5. Nr3c1: Ser232 [NCI-PID; PMID 15817653]
6. Per1: Ser662 [REACH, Sparser; PMID 25144774]
7. Ppp1r13l: Ser282 [PhosphoNetworks]; Ser397 [PhosphoNetworks]
8. Rps6ka5: Ser329 [Reactome]
9. Slc9a1: Ser727 [NCI-PID; PMID 11604491, 9776729]; Ser730 [NCI-PID; PMID 11604491, 9776729]; Ser733 [NCI-PID; PMID 11604491, 9776729]
10. Tp53: Ser390 [NCI-PID; PMID 10212189, 10747897]